Organism: Flagellimonas alvinocaridis. Proteins placed by automatic annotation (unreviewed entries).

Member: ribonucleoside-diphosphate reductase (EC 1.17.4.1). Genes: EZV76_01815 (A0A4S8RZV6)
  a 2'-deoxyribonucleoside 5'-diphosphate + [thioredoxin]-disulfide + H2O = a ribonucleoside 5'-diphosphate + [thioredoxin]-dithiol [RHEA:23252]
Other members. Genes: EZV76_01820 (A0A4S8RS60)

Pathway: DNA replication (genetic information processing) in Flagellimonas alvinocaridis.
